A KEGG organism pathway
Organism: Anaeromicropila herbilytica (Prokaryotes > Bacteria > Clostridia > Anaeromicropila)
The steps and any description are KEGG's general ones. This genome's genes are matched to them by orthology.

Reaction sequence 1
(1) Acetyl-CoA <=> Acetyl phosphate. Acetyl-CoA + Orthophosphate <=> CoA + Acetyl phosphate (R00230, EC 2.3.1.8). Catalysed by phosphate acetyltransferase: pta (bsdtb5_17810).
(2) Acetyl phosphate <=> Acetate. ATP + Acetate <=> ADP + Acetyl phosphate (R00315, EC 2.7.2.1). Catalysed by acetate kinase: bsdtb5_17820, ackA (bsdtb5_33470).

The pathway described above: Taurine and hypotaurine metabolism - Anaeromicropila herbilytica
KEGG pathway ahb00430
Class: Metabolism > Metabolism of other amino acids

Modules complete in this genome
* Phosphate acetyltransferase-acetate kinase pathway, acetyl-CoA => acetate (M00579)
